Glycolysis in Oscillibacter hominis

Class: Carbohydrate degradation. Proteins placed by automatic annotation (unreviewed entries).

Sub-pathway: D-glyceraldehyde 3-phosphate and glycerone phosphate from D-glucose
Step 2 of 4: glucose-6-phosphate isomerase (EC 5.3.1.9). Genes: pgi (H8790_11905, A0A7G9B3J7)
  alpha-D-glucose 6-phosphate = beta-D-fructose 6-phosphate [RHEA:11816]
Step 3 of 4: diphosphate--fructose-6-phosphate 1-phosphotransferase (EC 2.7.1.90). Genes: pfp (H8790_06180, A0A7G9B7Q2)
  beta-D-fructose 6-phosphate + diphosphate = beta-D-fructose 1,6-bisphosphate + phosphate + H(+) [RHEA:13613]

Sub-pathway: D-glyceraldehyde 3-phosphate from glycerone phosphate
Step 1 of 1: triose-phosphate isomerase (EC 5.3.1.1). Genes: tpiA (H8790_11095, A0A7G9B350)
  D-glyceraldehyde 3-phosphate = dihydroxyacetone phosphate [RHEA:18585]

Sub-pathway: pyruvate from D-glyceraldehyde 3-phosphate
Step 2 of 5: phosphoglycerate kinase (EC 2.7.2.3). Genes: pgk (H8790_11090, A0A7G9B349)
  (2R)-3-phosphoglycerate + ATP = (2R)-3-phospho-glyceroyl phosphate + ADP [RHEA:14801]
Step 3 of 5: phosphoglycerate mutase (2,3-diphosphoglycerate-dependent) (EC 5.4.2.11); phosphoglycerate mutase (2,3-diphosphoglycerate-independent) (EC 5.4.2.12). Genes: gpmI (H8790_11100, A0A7G9B351)
  (2R)-2-phosphoglycerate = (2R)-3-phosphoglycerate [RHEA:15901]
Step 5 of 5: pyruvate kinase (EC 2.7.1.40). Genes: pyk (H8790_09080, A0A7G9B245)
  pyruvate + ATP = phosphoenolpyruvate + ADP + H(+) [RHEA:18157]
